Protoheme biosynthesis in Kribbella antiqua

Class: Porphyrin-containing compound metabolism. Proteins placed by automatic annotation (unreviewed entries).

Member: coproporphyrinogen III oxidase (coproporphyrin-forming) (EC 1.3.3.15). Genes: EV646_101516 (A0A4R2J9E5)
  coproporphyrinogen III + 3 O2 = coproporphyrin III + 3 H2O2 [RHEA:43436]
Member: coproporphyrin ferrochelatase (EC 4.99.1.9). Genes: cpfC (EV646_101557, A0A4R2J430)
  Fe-coproporphyrin III + 2 H(+) = coproporphyrin III + Fe(2+) [RHEA:49572]
